A KEGG organism pathway
Organism: Myotis brandtii (Brandt's bat) (Eukaryotes > Animals > Mammals > Chiroptera)
The steps and any description are KEGG's general ones. This genome's genes are matched to them by orthology.

Interactions and regulation (reference wiring, genes placed by orthology)
* 102241035 [OLFR] group (102241035 [OLFR], 102243670 [OLFR], 102246279 [OLFR], 102249339 [OLFR], 102250790 [OLFR], 102253177 [OLFR]) activates GNAL group (GNAL, GNB1, GNG7, GNG13).
* GNAL group activates ADCY3.
* ADCY3 activates 3',5'-Cyclic AMP.
* 3',5'-Cyclic AMP activates CNGA2/CNGA4/CNGB1.
* Calcium cation activates ANO2/102245496 [ANO2].
* Calcium cation activates NCALD by binding.
* NCALD activates GUCY2D/102242149 [GUCY2D_E].
* GUCY2D/102242149 [GUCY2D_E] activates 3',5'-Cyclic GMP.
* 3',5'-Cyclic GMP activates PRKG1/PRKG2 and CNGA3.
* GRK2/GRK3 inhibits 102241035 [OLFR] group by phosphorylation.
* 3',5'-Cyclic AMP activates PRKACB/PRKACA.
* PRKACB/PRKACA inhibits 102241035 [OLFR] group by phosphorylation.
* ARRB2/ARRB1 inhibits 102241035 [OLFR] group by phosphorylation.
* RGS2 inhibits ADCY3.
* 3',5'-Cyclic GMP activates PDE2A.
* Calcium cation activates CALML6 group (CALML6, CALML4, CALM2, CALM1, CALM3, CALML3, CALML5, 102256865 [CALM]) by binding.
* CALML6 group inhibits CNGA2/CNGA4/CNGB1.
* CALML6 group activates CAMK2D group (CAMK2D, CAMK2A, CAMK2B, CAMK2G) and PDE1B/PDE1A/PDE1C.
* CAMK2D group inhibits ADCY3 by phosphorylation.

Genes
* GRK2 (102243341): G protein-coupled receptor kinase 2 [K00910; EC 2.7.11.15]
* GRK3 (102248143): G protein-coupled receptor kinase 3 [K00910; EC 2.7.11.15]
* CALML6 (102240022): calmodulin like 6 [K02183]
* CALML4 (102242522): calmodulin like 4 [K02183]
* CALM2 (102244216): calmodulin 2 [K02183]
* CALM1 (102251233): calmodulin 1 [K02183]
* CALM3 (102251350): calmodulin 3 [K02183]
* CALML3 (102253504): calmodulin-like protein 3 [K02183]
* CALML5 (102253811): calmodulin like 5 [K02183]
* 102256865: calmodulin [K02183]
* 102241035: olfactory receptor 52N4 [K04257]
* 102243670: olfactory receptor 4K2 [K04257]
* 102246279: olfactory receptor 1J4 [K04257]
* 102249339: olfactory receptor 4A15-like [K04257]
* 102250790: olfactory receptor 4F3/4F16/4F29 [K04257]
* 102253177: olfactory receptor 9I1 [K04257]
* PRKACB (102244919): protein kinase cAMP-activated catalytic subunit beta [K04345; EC 2.7.11.11]
* PRKACA (102252927): protein kinase cAMP-activated catalytic subunit alpha [K04345; EC 2.7.11.11]
* ARRB2 (102246094): arrestin beta 2 [K04439]
* ARRB1 (102264231): arrestin beta 1 [K04439]
* CAMK2D (102252254): calcium/calmodulin dependent protein kinase II delta [K04515; EC 2.7.11.17]
* CAMK2A (102257317): calcium/calmodulin dependent protein kinase II alpha [K04515; EC 2.7.11.17]
* CAMK2B (102260966): calcium/calmodulin dependent protein kinase II beta [K04515; EC 2.7.11.17]
* CAMK2G (102262365): calcium/calmodulin dependent protein kinase II gamma [K04515; EC 2.7.11.17]
* GNB1 (102257321): G protein subunit beta 1 [K04536]
* GNG7 (102238618): G protein subunit gamma 7 [K04543]
* GNG13 (102257413): G protein subunit gamma 13 [K04547]
* GNAL (102263508): G protein subunit alpha L [K04633]
* CNGA2 (102247714): cyclic nucleotide gated channel alpha 2 [K04949]
* CNGA3 (102251375): cyclic nucleotide gated channel alpha 3 [K04950]
* CNGA4 (102244716): cyclic nucleotide gated channel alpha 4 [K04951]
* CNGB1 (102248955): cyclic nucleotide gated channel beta 1 [K04952]
* SLC8A3 (102242099): solute carrier family 8 member A3 [K05849]
* SLC8A1 (102254673): solute carrier family 8 member A1 [K05849]
* PRKG1 (102255009): protein kinase, cGMP-dependent, type I [K07376; EC 2.7.11.12]
* ADCY3 (102261014): adenylate cyclase 3 [K08043; EC 4.6.1.1]
* 102242149: olfactory guanylyl cyclase GC-D [K12321; EC 4.6.1.2]
* GUCY2D (102243506): guanylate cyclase 2D, retinal [K12321; EC 4.6.1.2]
* 102247034: sodium/potassium/calcium exchanger 4 [K13752]
* PDE1B (102239209): phosphodiesterase 1B [K13755; EC 3.1.4.17]
* PDE1A (102257138): phosphodiesterase 1A [K13755; EC 3.1.4.17]
* PDE1C (102259090): phosphodiesterase 1C [K13755; EC 3.1.4.17]
* RGS2 (102248907): regulator of G-protein signaling 2 [K18154]
* PDE2A (102247834): phosphodiesterase 2A [K18283; EC 3.1.4.17]
* PRKG2 (102258852): protein kinase, cGMP-dependent, type II [K19477; EC 2.7.11.12]
* 102245496: anoctamin-2 [K19497]
* ANO2 (102251625): anoctamin-2 [K19497]
* NCALD (102263668): neurocalcin delta [K19695]

The pathway described above: Olfactory transduction - Myotis brandtii (Brandt's bat)
KEGG pathway myb04740
Class: Organismal Systems > Sensory system
